L-serine biosynthesis in Hufsiella ginkgonis

Class: Amino-acid biosynthesis. Proteins placed by automatic annotation (unreviewed entries).

Sub-pathway: L-serine from 3-phospho-D-glycerate
Step 2 of 3: phosphoserine transaminase (EC 2.6.1.52). Genes: serC (GS398_09285, A0A7K1XWX4)
  O-phospho-L-serine + 2-oxoglutarate = 3-phosphooxypyruvate + L-glutamate [RHEA:14329]
  4-(phosphooxy)-L-threonine + 2-oxoglutarate = (R)-3-hydroxy-2-oxo-4-phosphooxybutanoate + L-glutamate [RHEA:16573]
